Organism: Cupriavidus taiwanensis LMG 19424. Proteins placed by automatic annotation (unreviewed entries).

Sub-pathway: L-cysteine from L-serine
Step 2 of 2: cysteine synthase (EC 2.5.1.47). Genes: cysM (RALTA_A0788, B3R379), cysK (RALTA_B2154, B3RCV6)
  O-acetyl-L-serine + hydrogen sulfide = L-cysteine + acetate [RHEA:14829]

Pathway: L-cysteine biosynthesis (amino-acid biosynthesis) in Cupriavidus taiwanensis LMG 19424.
